Protein biosynthesis > ribosome biogenesis > large ribosomal subunit (LSU) > LSU proteome > component uL22
Physcomitrium patens, MapMan bin assignment (MapMan store resource 542)

Identifier: 17.1.2.1.23
Parent bin: Protein biosynthesis > ribosome biogenesis > large ribosomal subunit (LSU) > LSU proteome

Genes assigned to this bin (5):
pp3c7_25240v3.1 pp3c2_29840v3.1 pp3c7_25220v3.1 pp3c11_5840v3.1 pp3c1_6650v3.1
